Pathway: Benzoate degradation - Candidatus Nitrosotenuis sp. DW1
KEGG pathway niu00362
Organism: Candidatus Nitrosotenuis sp. DW1 (Prokaryotes > Archaea > Nitrososphaerota > Nitrosotenuis)
Projected from a reference pathway through KEGG orthologs, so not all of it need apply to this organism.
Class: Metabolism > Xenobiotics biodegradation and metabolism

## Reactions
Catechol => 2-Hydroxymuconate semialdehyde. Catechol + Oxygen <=> 2-Hydroxymuconate semialdehyde (R00816, EC 1.13.11.2). Catalysed by catechol 2,3-dioxygenase: DSQ19_02380.
2-Hydroxymuconate <=> gamma-Oxalocrotonate (R03966, EC 5.3.2.6). Catalysed by 4-oxalocrotonate tautomerase: DSQ19_00790.
Acetoacetyl-CoA => Acetyl-CoA. 2 Acetyl-CoA <=> CoA + Acetoacetyl-CoA (R00238, EC 2.3.1.9). Catalysed by acetyl-CoA C-acetyltransferase: DSQ19_00805.
3-Sulfocatechol => 2-Hydroxymuconate. 3-Sulfocatechol + Oxygen + H2O <=> 2-Hydroxymuconate + Sulfite (R07795, EC 1.13.11.2). Catalysed by catechol 2,3-dioxygenase: DSQ19_02380.
